Protein glycosylation in Streptomyces agglomeratus

Class: Protein modification. Proteins placed by automatic annotation (unreviewed entries).

Other members. Genes: AS594_20300 (A0A1E5PAA6)
